Nucleocytoplasmic transport - Halorhabdus sp. BNX81
KEGG pathway habn03013
Organism: Halorhabdus sp. BNX81 (Prokaryotes > Archaea > Methanobacteriota > Halorhabdus)
Projected from a reference pathway through KEGG orthologs, so not all of it need apply to this organism.
Class: Genetic Information Processing > Translation

## Genes
gtpbp1 (HBNXHr_0436): GTPase [K03231]
tef1 (HBNXHr_0792): Translation elongation factor EF-1 alpha, GTPase [K03231]
nmd3 (HBNXHr_0585): 60S ribosomal export protein NMD3 [K07562]
